N-acetylmuramate degradation in Vibrio tetraodonis subsp. pristinus

Class: Amino-sugar metabolism. Proteins placed by automatic annotation (unreviewed entries).

Member: N-acetylmuramic acid 6-phosphate etherase (EC 4.2.1.126). Genes: murQ (GTG28_17090, A0A6L8M0R8)
  N-acetyl-D-muramate 6-phosphate + H2O = N-acetyl-D-glucosamine 6-phosphate + (R)-lactate [RHEA:26410]
